Organism: Zooshikella ganghwensis. Proteins placed by automatic annotation (unreviewed entries).

Member: phosphatidylglycerol--prolipoprotein diacylglyceryl transferase (EC 2.5.1.145). Genes: lgt (B9G39_02510, A0A4P9VKR3)
  L-cysteinyl-[prolipoprotein] + a 1,2-diacyl-sn-glycero-3-phospho-(1'-sn-glycerol) = an S-1,2-diacyl-sn-glyceryl-L-cysteinyl-[prolipoprotein] + sn-glycerol 1-phosphate + H(+) [RHEA:56712]

Pathway: lipoprotein biosynthesis (diacylglyceryl transfer) (protein modification) in Zooshikella ganghwensis.
